MapMan bin: Protein homeostasis > protein quality control > ribosome-associated chaperone activities > co-chaperone (ZRF)
Species: Glycine max
Database: MapMan bin assignment (MapMan store resource 533)
Identifier: 19.1.2.3
Parent bin: Protein homeostasis > protein quality control > ribosome-associated chaperone activities

Genes assigned to this bin (2):
- LOC100806665 (dnaJ homolog subfamily C member 2)
- LOC100814414 (dnaJ homolog subfamily C member 2)
